Carbohydrate-active enzymes of one genome, by CAZy family (locus or protein name [GenBank protein]).
Glycoside Hydrolases (GH) in 50 proteins; GlycosylTransferases (GT) in 85 proteins; Carbohydrate Esterases (CE) in 6 proteins; Carbohydrate-Binding Modules (CBM) in 7 proteins

GH1 (5): AZOLI_p30407 (Bgla4) [CBS90232.1]; AZOLI_p40351 (Bgla3) [CBS90736.1]; AZOLI_p50295 (Bgla1) [CBS91290.1]; AZOLI_p50317 (Bgla2) [CBS91311.1]; AZOLI_p30012 [CBS89867.1]
GH2 (1): AZOLI_p50309 [CBS91303.1]
GH3 (1): AZOLI_p10769 (NagZ) [CBS88980.1]
GH4 (1): AZOLI_p50318 (MelA) [CBS91312.1]
GH5 (2): AZOLI_p10561 [CBS88800.1]; AZOLI_p40099 [CBS90502.1]
GH8 (1): AZOLI_p30425 (CelY) [CBS90245.1]
GH10 (1): AZOLI_p10563 [CBS88802.1]
GH13 (4): AZOLI_p10624 [CBS88857.1]; AZOLI_1942 [CBS87190.1]; AZOLI_p10101 (TreS) [CBS88419.1]; AZOLI_p10598 [CBS88832.1]
GH13+GH13 (1): AZOLI_p30209 [CBS90053.1]
GH16 (1): AZOLI_p10648 [CBS88878.1]
GH17 (1): AZOLI_p40646 [CBS91001.1]
GH17+GT2 (2): AZOLI_1257 [CBS86572.1]; AZOLI_1475 [CBS86776.1]
GH23 (8): AZOLI_0358 [CBS85749.1]; AZOLI_1102 [CBS86428.1]; AZOLI_1262 [CBS86577.1]; AZOLI_1520 [CBS86819.1]; AZOLI_1622 [CBS86913.1]; AZOLI_p30392 [CBS90217.1]; AZOLI_p40537 [CBS90914.1]; AZOLI_p50249 [CBS91246.1]
GH24 (3): AZOLI_1757 [CBS87022.1]; AZOLI_2690 [CBS87880.1]; AZOLI_p10472 [CBS88728.1]
GH25 (1): AZOLI_p40527 [CBS90906.1]
GH77 (1): AZOLI_p10107 (MalQ) [CBS88424.1]
GH102 (2): AZOLI_1905 [CBS87159.1]; AZOLI_3043 [CBS88210.1]
GH103 (1): AZOLI_1444 [CBS86746.1]
GH141 (3): AZOLI_p40396 [CBS90779.1]; AZOLI_0251 [CBS85658.1]; AZOLI_p60162 [CBS91572.1]
GH166 (1): AZOLI_p10204 [CBS88497.1]
GHnc (3): AZOLI_1124 [CBS86449.1]; AZOLI_p50049 [CBS91058.1]; AZOLI_p60110 [CBS91528.1]
GT1 (2): AZOLI_p40094 [CBS90498.1]; AZOLI_p40090 [CBS90494.1]
GT2 (20): AZOLI_p30428 (CelA) [CBS90248.1]; AZOLI_0696 [CBS86058.1]; AZOLI_1206 [CBS86526.1]; AZOLI_1208 [CBS86528.1]; AZOLI_2267 [CBS87486.1]; AZOLI_2268 [CBS87487.1]; AZOLI_2370 [CBS87580.1]; AZOLI_p10556 [CBS88795.1]; AZOLI_p10670 [CBS88899.1]; AZOLI_p10818 [CBS89020.1]; AZOLI_p20391 [CBS89530.1]; AZOLI_p30192 [CBS90038.1]; AZOLI_p30536 [CBS90351.1]; AZOLI_p30547 [CBS90361.1]; AZOLI_p50173 [CBS91173.1]; AZOLI_p60158 [CBS91568.1]; AZOLI_p60189 [CBS91595.1]; AZOLI_p60242 [CBS91645.1]; AZOLI_p60112 [CBS91530.1]; AZOLI_0247 [CBS85655.1]
GT2+GT2 (1): AZOLI_p60199 [CBS91604.1]
GT4 (27): AZOLI_p10555 [CBS88794.1]; AZOLI_0524 [CBS85896.1]; AZOLI_p40389 [CBS90773.1]; AZOLI_p20395 [CBS89534.1]; AZOLI_p30545 [CBS90359.1]; AZOLI_0943 [CBS86282.1]; AZOLI_p10211 [CBS88504.1]; AZOLI_p10554 (fragment) [CBS88793.1]; AZOLI_p20393 (WgeD) [CBS89532.1]; AZOLI_p30014 [CBS89869.1]; AZOLI_p30542 [CBS90356.1]; AZOLI_p30544 [CBS90358.1]; AZOLI_p30548 [CBS90362.1]; AZOLI_p40091 [CBS90495.1]; AZOLI_p40092 [CBS90496.1]; AZOLI_p40388 [CBS90772.1]; AZOLI_p50346 [CBS91338.1]; AZOLI_p60005 [CBS91430.1]; AZOLI_p60057 [CBS91480.1]; AZOLI_p60174 [CBS91582.1]; AZOLI_p60238 [CBS91641.1]; AZOLI_p40390 [CBS90774.1]; AZOLI_p30551 [CBS90365.1]; AZOLI_p10755 [CBS88967.1]; AZOLI_1204 (fragment) [CBS86524.1]; AZOLI_0037 [CBS85465.1]; AZOLI_1127 [CBS86452.1]
GT5 (1): AZOLI_0121 (GlgA) [CBS85539.1]
GT7 (1): AZOLI_0613 (fragment) [CBS85980.1]
GT9 (2): AZOLI_p40151 [CBS90550.1]; AZOLI_p30434 [CBS90254.1]
GT10 (1): AZOLI_0610 [CBS85977.1]
GT19 (1): AZOLI_1083 (LpxB) [CBS86410.1]
GT20 (1): AZOLI_0165 (OtsA) [CBS85581.1]
GT26 (1): AZOLI_p10565 [CBS88804.1]
GT28 (1): AZOLI_2130 (MurG) [CBS87360.1]
GT30 (1): AZOLI_0529 (KdtA) [CBS85901.1]
GT32+GT2+GT62 (1): AZOLI_p60113 [CBS91531.1]
GT35 (1): AZOLI_1134 (GlgP) [CBS86458.1]
GT41 (8): AZOLI_0612 [CBS85979.1]; AZOLI_1155 [CBS86479.1]; AZOLI_1877 [CBS87134.1]; AZOLI_3149 [CBS88304.1]; AZOLI_p30436 [CBS90256.1]; AZOLI_p60009 [CBS91434.1]; AZOLI_p60044 [CBS91467.1]; AZOLI_p60052 [CBS91475.1]
GT51 (4): AZOLI_2509 (MtgA) [CBS87712.1]; AZOLI_0388 [CBS85778.1]; AZOLI_1533 (PbpC) [CBS86832.1]; AZOLI_0012 [CBS85441.1]
GT119 (2): AZOLI_p10649 (MrdB) [CBS88879.1]; AZOLI_2129 (FtsW) [CBS87359.1]
GTnc (5): AZOLI_p10637 [CBS88868.1]; AZOLI_p60004 [CBS91429.1]; AZOLI_p60056 [CBS91479.1]; AZOLI_p60253 [CBS91652.1]; AZOLI_p60001 [CBS91426.1]
CE4 (3): AZOLI_0959 [CBS86295.1]; AZOLI_p10307 [CBS88592.1]; AZOLI_p50420 [CBS91406.1]
CE9 (1): AZOLI_p20574 (NagA) [CBS89694.1]
CE11 (1): AZOLI_2140 (LpxC) [CBS87368.1]
CE21 (1): AZOLI_p10205 [CBS88498.1]
CBM48+GH13 (4): AZOLI_p10102 (GlgB) [CBS88420.1]; AZOLI_p10105 (Glgx1) [CBS88422.1]; AZOLI_p30385 (Glgx2) [CBS90212.1]; AZOLI_0953 (TreZ) [CBS86290.1]
CBM48+GH13+GH77 (1): AZOLI_p10625 [CBS88858.1]
CBM50 (1): AZOLI_p50280 [CBS91276.1]
CBM50+CBM50 (1): AZOLI_1398 [CBS86704.1]

Name of this entry: Azospirillum lipoferum 4B.